A KEGG organism pathway
Organism: Penicillium rubens (Eukaryotes > Fungi > Ascomycetes > Eurotiomycetes)
Derived from the reference map by orthology, which does not show that the pathway is active here.

[Reaction sequence 1 (genes listed for only part of it)]
1. L-Aspartate => Iminoaspartate. Reaction R00481 or R07410 or R07407. No gene is listed for this step.
2. Iminoaspartate => Quinolinate. Reaction R04292. No gene is listed for this step.
3. Quinolinate => Nicotinate D-ribonucleotide. Nicotinate D-ribonucleotide + Diphosphate + CO2 <=> Quinolinate + 5-Phospho-alpha-D-ribose 1-diphosphate (R03348, EC 2.4.2.19). Catalysed by nicotinate-nucleotide pyrophosphorylase (carboxylating): N7525_009269.
4. Nicotinate D-ribonucleotide <=> Deamino-NAD+. ATP + Nicotinate D-ribonucleotide <=> Diphosphate + Deamino-NAD+ (R03005, EC 2.7.7.1, 2.7.7.18). Catalysed by nicotinamide mononucleotide adenylyltransferase: N7525_001697; nicotinamide-nucleotide adenylyltransferase: N7525_004495.
5. Deamino-NAD+ => NAD+. ATP + Deamino-NAD+ + L-Glutamine + H2O <=> AMP + Diphosphate + NAD+ + L-Glutamate (R00257, EC 6.3.5.1). Catalysed by NAD+ synthase (glutamine-hydrolysing): N7525_008137.

[Further reactions]
Succinate semialdehyde => Succinate. Succinate semialdehyde + NAD+ + H2O <=> Succinate + NADH + H+ (R00713, EC 1.2.1.16). Catalysed by succinate-semialdehyde dehydrogenase / glutarate-semialdehyde dehydrogenase: N7525_000108, N7525_000315, N7525_003390.
Succinate semialdehyde => Succinate. Succinate semialdehyde + NADP+ + H2O <=> Succinate + NADPH + H+ (R00714, EC 1.2.1.16, 1.2.1.79). Catalysed by succinate-semialdehyde dehydrogenase / glutarate-semialdehyde dehydrogenase: N7525_000108, N7525_000315, N7525_003390.
Nicotinate D-ribonucleotide <=> Nicotinate. Nicotinate D-ribonucleotide + Diphosphate + ADP + Orthophosphate <=> Nicotinate + 5-Phospho-alpha-D-ribose 1-diphosphate + ATP + H2O + H+ (R01724, EC 6.3.4.21). Catalysed by nicotinate phosphoribosyltransferase: N7525_007824.
Nicotinate D-ribonucleotide => Nicotinate D-ribonucleoside. Nicotinate D-ribonucleotide + H2O <=> Nicotinate D-ribonucleoside + Orthophosphate (R03346, EC 3.1.3.-). Catalysed by IMP and pyridine-specific 5'-nucleotidase: N7525_001251.
Nicotinate D-ribonucleoside <=> Nicotinate. Nicotinate D-ribonucleoside + Orthophosphate <=> Nicotinate + alpha-D-Ribose 1-phosphate + H+ (R02295, EC 2.4.2.1). Catalysed by purine-nucleoside phosphorylase: N7525_002050.
Nicotinate D-ribonucleoside => Nicotinate D-ribonucleotide. Nicotinate D-ribonucleotide + ADP <=> Nicotinate D-ribonucleoside + ATP (R03347, EC 2.7.1.173). Catalysed by nicotinamide/nicotinate riboside kinase: N7525_005544.
Nicotinate D-ribonucleoside => Nicotinate. Nicotinate D-ribonucleoside + H2O <=> Nicotinate + D-Ribose (R10046, EC 3.2.2.3). Catalysed by uridine nucleosidase: N7525_000764.
Deamino-NAD+ => Nicotinate D-ribonucleotide. Deamino-NAD+ + H2O <=> AMP + Nicotinate D-ribonucleotide (R03004, EC 3.6.1.22). Catalysed by NAD+ diphosphatase: N7525_008136.
NAD+ => Nicotinamide D-ribonucleotide. NAD+ + H2O <=> AMP + Nicotinamide D-ribonucleotide (R00103, EC 3.6.1.22). Catalysed by NAD+ diphosphatase: N7525_008136.
Nicotinamide D-ribonucleotide <=> NAD+. ATP + Nicotinamide D-ribonucleotide <=> Diphosphate + NAD+ (R00137, EC 2.7.7.1, 2.7.7.18). Catalysed by nicotinamide mononucleotide adenylyltransferase: N7525_001697; nicotinamide-nucleotide adenylyltransferase: N7525_004495.
NAD+ => NADP+. ATP + NAD+ <=> ADP + NADP+ (R00104, EC 2.7.1.23). Catalysed by NAD+ kinase: N7525_008995.
NAD+ => Nicotinamide. NAD+ + Histone N6-acetyl-L-lysine + H2O <=> Nicotinamide + Histone-L-lysine + O-Acetyl-ADP-ribose + H+ (R10633, EC 2.3.1.286). Catalysed by NAD-dependent protein deacetylase SIR2: N7525_000026, N7525_005392, N7525_005695, N7525_011039; NAD-dependent protein deacetylase/lipoamidase sirtuin 4: N7525_001970; NAD-dependent protein deacetylase sirtuin 5: N7525_001758.
NAD+ => Nicotinamide. NAD+ + Protein N6-acetyl-L-lysine + H2O <=> Nicotinamide + Protein lysine + O-Acetyl-ADP-ribose + H+ (R10634, EC 2.3.1.286). Catalysed by NAD-dependent protein deacetylase SIR2: N7525_000026, N7525_005392, N7525_005695, N7525_011039; NAD-dependent protein deacetylase/lipoamidase sirtuin 4: N7525_001970; NAD-dependent protein deacetylase sirtuin 5: N7525_001758.
NAD+ <=> NADP+. NADPH + NAD+ + H+ <=> NADP+ + NADH + H+ (R13176, EC 7.1.1.1). Catalysed by proton-translocating NAD(P)+ transhydrogenase: N7525_008390.
Nicotinamide D-ribonucleotide => Nicotinamide-beta-riboside. Nicotinamide D-ribonucleotide + H2O <=> Nicotinamide-beta-riboside + Orthophosphate (R02323, EC 3.1.3.-). Catalysed by IMP and pyridine-specific 5'-nucleotidase: N7525_001251.
Nicotinamide-beta-riboside => Nicotinamide. Nicotinamide-beta-riboside + H2O <=> Nicotinamide + D-Ribose (R01273, EC 3.2.2.3). Catalysed by uridine nucleosidase: N7525_000764.
Nicotinamide-beta-riboside <=> Nicotinamide. Nicotinamide-beta-riboside + Orthophosphate <=> Nicotinamide + alpha-D-Ribose 1-phosphate (R02294, EC 2.4.2.1). Catalysed by purine-nucleoside phosphorylase: N7525_002050.
Nicotinamide-beta-riboside => Nicotinamide D-ribonucleotide. ATP + Nicotinamide-beta-riboside <=> ADP + Nicotinamide D-ribonucleotide (R02324, EC 2.7.1.22). Catalysed by nicotinamide/nicotinate riboside kinase: N7525_005544.

The pathway described above: Nicotinate and nicotinamide metabolism - Penicillium rubens
KEGG pathway pcs00760
Class: Metabolism > Metabolism of cofactors and vitamins
